Solute transport > carrier-mediated transport > MFS superfamily > G3P organic phosphate/glycerol-3-phosphate permease
Arabidopsis thaliana, MapMan bin assignment (Mercator4 X4, Ensembl Plants 39)

Identifier: 24.2.2.8
Parent bin: Solute transport > carrier-mediated transport > MFS superfamily

Genes assigned to this bin (4):
G3Pp1, G3Pp5, G3Pp3, G3Pp2
